Organism: Rattus norvegicus (translated from human by orthology)
Evidence: text mining, prediction, high-throughput screens or automatic expansion of pathway diagrams; not curated as such by hand

Text-mined or predicted regulation:
- A6J4Y3 induces transcription of [this gene product] [ExTRI; PMID 19620725]
- Mafb (Transcription factor MafB) induces transcription of [this gene product] [ExTRI; PMID 17499043]
- Onecut1 induces transcription of [this gene product] [ExTRI; PMID 16980607]
- Tbpl2 induces transcription of [this gene product] [ExTRI; PMID 15345743]
- Tp53 (Cellular tumor antigen p53) induces transcription of [this gene product] [ExTRI, GEREDB, RegNetwork, TRED, DoRothEA confidence D; PMID 8405994]
- Zfp523 represses transcription of [this gene product] [GEREDB; PMID 15280358]
- Transcription factors without a cited paper, each regulates transcription of [this gene product]: A6HTZ6, A6JL60 [ENCODE-proximal]; A6KC47 [HOCOMOCO, PAZAR, ReMap, DoRothEA confidence B]; Creb1 [RegNetwork, TRED, DoRothEA confidence D]; E2f4, Egr1, Ets1, Fos, Foxa1, Tfap2c [PAZAR, DoRothEA confidence D]

Target: Tbp
Identifier: A0A8I6AFF5